CTP biosynthesis via salvage pathway in Blastomyces parvus

Class: Pyrimidine metabolism. Proteins placed by automatic annotation (unreviewed entries).

Sub-pathway: CTP from cytidine
Step 1 of 3: uridine/cytidine kinase (EC 2.7.1.48). Genes: GX51_05193 (A0A2B7WXH7)
  uridine + ATP = UMP + ADP + H(+) [RHEA:16825]
  cytidine + ATP = CMP + ADP + H(+) [RHEA:24674]
